Organism: Brachypodium distachyon
Source: MapMan bin assignment (PLAZA 5.0)

Genes assigned to this bin (1):
- Bradi5g27513

MapMan bin: Protein biosynthesis > organelle machinery > plastidial ribosome > small ribosomal subunit proteome > component psRPS17
Identifier: 17.7.2.2.17
Parent bin: Protein biosynthesis > organelle machinery > plastidial ribosome > small ribosomal subunit proteome
